AGORA2 Escherichia sp 4 1 40B: Histidine metabolism
Organism: Escherichia sp 4 1 40B
11 reactions and 8 genes.

1. ATP phosphoribosyltransferase (ATPPRT), EC 2.4.2.17
   ATP + 5-Phospho-alpha-D-ribose 1-diphosphate -> Diphosphate + 1-(5-Phosphoribosyl)-ATP  (cytosol)
   Genes: 457401.3.2480_1.peg

2. phosphoribosyl-ATP pyrophosphatase (PRATPP), EC 3.6.1.31
   H2O + 1-(5-Phosphoribosyl)-ATP -> H+ + Diphosphate + 1-(5-Phosphoribosyl)-AMP  (cytosol)
   Genes: 457401.3.2473_5_4.peg

3. phosphoribosyl-AMP cyclohydrolase (PRAMPC), EC 3.5.4.19
   H2O + 1-(5-Phosphoribosyl)-AMP -> 1-(5-Phosphoribosyl)-5-[(5-phosphoribosylamino)methylideneamino]imidazole-4-carboxamide  (cytosol)
   Genes: 457401.3.2473_5_4.peg

4. 1-(5-phosphoribosyl)-5-[(5-phosphoribosylamino)methylideneamino)imidazole-4-carboxamide isomerase (PRMICI), EC 5.3.1.16
   1-(5-Phosphoribosyl)-5-[(5-phosphoribosylamino)methylideneamino]imidazole-4-carboxamide <-> 5-[(5-phospho-1-deoxyribulos-1-ylamino)methylideneamino]-1-(5-phosphoribosyl)imidazole-4-carboxamide  (cytosol)
   Genes: 457401.3.2475_6.peg

5. Imidazole-glycerol-3-phosphate synthase (IG3PS), EC 2.4.2.-
   L-glutamine + 5-[(5-phospho-1-deoxyribulos-1-ylamino)methylideneamino]-1-(5-phosphoribosyl)imidazole-4-carboxamide -> 5-Amino-1-(5-Phospho-D-ribosyl)imidazole-4-carboxamide + D-erythro-1-(Imidazol-4-yl)glycerol 3-phosphate + L-glutamate + H+  (cytosol)
   Genes: 457401.3.2476_7.peg

6. imidazoleglycerol-phosphate dehydratase (IGPDH), EC 4.2.1.19
   D-erythro-1-(Imidazol-4-yl)glycerol 3-phosphate -> H2O + 3-(Imidazol-4-yl)-2-oxopropyl phosphate  (cytosol)
   Genes: 457401.3.2477_11_8.peg

7. Histidinol-phosphate aminotransferase (EC 2.6.1.9) (HSTPTr)
   2-Oxoglutarate + L-Histidinol phosphate <-> L-glutamate + 3-(Imidazol-4-yl)-2-oxopropyl phosphate  (cytosol)
   Genes: 457401.3.2478_9.peg

8. histidinol-phosphatase (HISTP), EC 3.1.3.15
   H2O + L-Histidinol phosphate -> L-Histidinol + phosphate  (cytosol)
   Genes: 457401.3.2477_11_8.peg

9. histidinol dehydrogenase (HISTD), EC 1.1.1.23
   H2O + L-Histidinol + 2 NAD+ -> 3 H+ + L-histidine + 2 NADH  (cytosol)
   Genes: 457401.3.2479_15.peg

10. L-histidinol:NAD+ oxidoreductase (HISTDOX)
   L-Histidinol + NAD+ <-> H+ + L-Histidinal + NADH  (cytosol)
   Genes: 457401.3.peg.2479

11. L-histidinal:NAD+ oxidoreductase (HISTLOX)
   H2O + L-Histidinal + NAD+ -> 2 H+ + L-histidine + NADH  (cytosol)
   Genes: 457401.3.peg.2479

Genes: 457401.3.2480_1.peg, 457401.3.2479_15.peg, 457401.3.peg.2479, 457401.3.2477_11_8.peg, 457401.3.2478_9.peg, 457401.3.2476_7.peg, 457401.3.2473_5_4.peg, 457401.3.2475_6.peg